# autosomal recessive dilated cardiomyopathy 2M

Organism: Mus musculus
Source: Rat Genome Database disease ontology annotations
Evidence codes: ISO sequence orthology

A dilated cardiomyopathy that has material basis in homozygous or compound heterozygous mutation in the NEXN gene on chromosome 1p31.1.

Genes annotated directly (1):
- Nexn (nexilin): ISO from OMIM

Identifier: DOID:0061417
Synonyms: CARDIOMYOPATHY, DILATED, 2M; Cardiomyopathy, dilated, 2M, autosomal recessive; CMD2M; dilated cardiomyopathy 2M
Parent terms: is a autosomal recessive disease; is a dilated cardiomyopathy
